Pyridoxine 5'-phosphate biosynthesis in Collichthys lucidus

Class: Cofactor biosynthesis. Proteins placed by automatic annotation (unreviewed entries).

Sub-pathway: pyridoxine 5'-phosphate from D-erythrose 4-phosphate
Step 3 of 5: phosphoserine transaminase (EC 2.6.1.52). Genes: D9C73_012791 (A0A4U5UTC8), D9C73_012792 (A0A4V6APX6)
  4-(phosphooxy)-L-threonine + 2-oxoglutarate = (R)-3-hydroxy-2-oxo-4-phosphooxybutanoate + L-glutamate [RHEA:16573]
  O-phospho-L-serine + 2-oxoglutarate = 3-phosphooxypyruvate + L-glutamate [RHEA:14329]
